Entner-Doudoroff pathway in Xanthomonas populi

Class: Carbohydrate metabolism. Proteins placed by automatic annotation (unreviewed entries).

Member: phosphogluconate dehydratase (EC 4.2.1.12). Genes: edd (XpopCFBP1817_05795, A0A2S7EV41)
  6-phospho-D-gluconate = 2-dehydro-3-deoxy-6-phospho-D-gluconate + H2O [RHEA:17277]
